Tricarboxylic acid cycle in Qingshengfaniella alkalisoli

Class: Carbohydrate metabolism. Proteins placed by automatic annotation (unreviewed entries).

Sub-pathway: isocitrate from oxaloacetate
Step 1 of 2: citrate synthase (unknown stereospecificity) (EC 2.3.3.16); citrate (Si)-synthase (EC 2.3.3.1). Genes: gltA (FPZ52_06120, A0A5B8ISP9)
  oxaloacetate + acetyl-CoA + H2O = citrate + CoA + H(+) [RHEA:16845]
Step 2 of 2: aconitate hydratase (EC 4.2.1.3); 2-methylisocitrate dehydratase (EC 4.2.1.99). Genes: acnA (FPZ52_04155, A0A5B8I663)
  citrate = D-threo-isocitrate [RHEA:10336]
  (2S,3R)-3-hydroxybutane-1,2,3-tricarboxylate = 2-methyl-cis-aconitate + H2O [RHEA:17941]

Sub-pathway: succinate from succinyl-CoA (ligase route)
Step 1 of 1: succinate--CoA ligase (ADP-forming) (EC 6.2.1.5); succinate--CoA ligase (GDP-forming) (EC 6.2.1.4). Genes: sucD (FPZ52_01330, A0A5B8IQ65)
  succinate + ATP + CoA = succinyl-CoA + ADP + phosphate [RHEA:17661]
  GTP + succinate + CoA = succinyl-CoA + GDP + phosphate [RHEA:22120]
Step 1 of 1: succinate--CoA ligase (ADP-forming) (EC 6.2.1.5); succinate--CoA ligase (GDP-forming) (EC 6.2.1.4); malate--CoA ligase (EC 6.2.1.9). Genes: sucC (FPZ52_01335, A0A5B8ISJ0)
  succinate + ATP + CoA = succinyl-CoA + ADP + phosphate [RHEA:17661]
  GTP + succinate + CoA = succinyl-CoA + GDP + phosphate [RHEA:22120]
  (S)-malate + ATP + CoA = (S)-malyl-CoA + ADP + phosphate [RHEA:26193]

Sub-pathway: fumarate from succinate (eukaryal route)
Step 1 of 1: succinate dehydrogenase (EC 1.3.5.1). Genes: FPZ52_01380 (A0A5B8IU69), FPZ52_01375 (A0A5B8J2D2)
  a quinone + succinate = fumarate + a quinol [RHEA:40523]

Sub-pathway: (S)-malate from fumarate
Step 1 of 1: fumarate hydratase (EC 4.2.1.2). Genes: fumC (FPZ52_05700, A0A5B8I8S4)
  (S)-malate = fumarate + H2O [RHEA:12460]

Not placed at a step:
Other members. Genes: sdhD (FPZ52_01370, A0A5B8I565)
